Organism: Cordyceps militaris CM01. Proteins placed by automatic annotation (unreviewed entries).

Sub-pathway: CTP from cytidine
Step 1 of 3: uridine/cytidine kinase (EC 2.7.1.48). Genes: CCM_00401 (G3J3X2)
  uridine + ATP = UMP + ADP + H(+) [RHEA:16825]
  cytidine + ATP = CMP + ADP + H(+) [RHEA:24674]

Pathway: CTP biosynthesis via salvage pathway (pyrimidine metabolism) in Cordyceps militaris CM01.
